assimilatory sulfate reduction II

Organism: Aquilegia coerulea
Source: AcoeruleaCyc enzyme list, placed on PMN pathways by enzyme name (computationally predicted pathway/genome database)

Identifier: SULFMETII-PWY
Synonyms: sulfur metabolism; sulfur assimilation
Pathway class: Assimilatory Sulfate Reduction
Linked pathways: adenosine 5'-phosphosulfate -> sulfate activation for sulfonation; hydrogen sulfide -> L-cysteine biosynthesis I
Evidence in the reference record: computational

Summary (from the reference record of this pathway):
Plants serve as nutritional sulfur sources for animals. In higher plants, sulfur metabolism starts with sulfate which is acquired from soil by plant roots. The uptake of sulfate into roots and subsequent transport to leaves are mediated by sulfate transporter(s). Sulfate must be reduced before it can be incorporated into organic compounds. The reduction of sulfate to sulfide involves several intermediates. First, sulfur is activated to APS (adenosine 5'-phosphosulfate). Next, the activated form, APS, enters either the reductive sulfate assimilation pathway involving APS reductase and sulfite reductase, or the sulfation pathway involving APS kinase. The sulfation pathway is a minor pathway for sulfate assimilation. Its product PAPS is used as a sulfuryl donor in sulfotransferase reactions where a sulfate group is added to an oxygen moiety to form a sulfate ester bond. One example is the biosynthesis of glucosinolates. In the reductive assimilation pathway, sulfide is incorporated into cysteine, and later into methionine (L-methionine biosynthesis II (plants)), which are the two major sulfur-containing organic compounds in plants. Interesting points of the pathway enzymes: OAS thiol-lyase (OAS-TL) and serine acetyltransferase (SAT) can form an enzyme complex and the formation of the complex is thought to play an important role in enzyme regulation. In the complex form, SAT activity is high, whereas OAS-TL activity is low. When the complex dissociates, SAT becomes inactive and OAS-TL is more active. The formation of the complex is regulated by the concentration of OAS (O-acetylserine) and sulfide, where OAS triggers the dissociation of the complex and sulfide counteracts the effect of OAS. When sulfur supply is available, the enzyme complex forms and more OAS accumulate by active SAT. OAS is subsequently converted to cysteine by free, unbound OAS-TL which is in excess supply in the cell. When the plant is under deficient sulfur supply, OAS accumulates as a result. OAS triggers the dissociation of the complex and SAT becomes inactive to ensure no additional OAS is generated. Regulation of the pathway: In addition to the above mentioned enzyme regulation mechanism, sulfate assimilation is developmentally regulated. The highest activities of sulfate assimilation enzymes are found in growing tissues including young leaves and root tips where there is a high demand for cysteine and metionine for protein biosynthesis. The pathway is also regulated by supply of the reductants, glutathione for APS reductase and ferredoxin for sulfite reductase. In photosynthetic leaves, photosynthesis is the ultimate source of electrons. In leaves, the activity of sulfite reductase was shown directly linked to circadian phasing. Gene expression of sulfate assimilation enzymes is also found induced by sulfur deficiency conditions, exposure of plants to heavy metals, and oxidative stress. See more in reviews[PMID 16307301].

Reactions in order:
1. H+ + sulfate + ATP => adenosine 5'-phosphosulfate + diphosphate (EC 2.7.7.4; SULFATE-ADENYLYLTRANS-RXN)
   enzyme: sulfate adenylyltransferase, encoded by Aqcoe2G353900, Aqcoe6G207900
2. adenosine 5'-phosphosulfate + 2 glutathione => 2 H+ + sulfite + AMP + glutathione disulfide (EC 1.8.4.9; 1.8.4.9-RXN)
   no enzyme is linked to this step in the database
3. sulfite + 6 reduced ferredoxin [iron-sulfur] cluster + 8 H+ => hydrogen sulfide + 6 oxidized ferredoxin [iron-sulfur] cluster + 3 H2O (EC 1.8.7.1; SULFITE-REDUCTASE-FERREDOXIN-RXN)
   enzyme: octaheme sulfite reductase, encoded by Aqcoe1G031100

Genes (3): Aqcoe2G353900, Aqcoe6G207900, Aqcoe1G031100
